Organism: Thiopseudomonas denitrificans. Proteins placed by automatic annotation (unreviewed entries).

Sub-pathway: XMP from IMP
Step 1 of 1: IMP dehydrogenase (EC 1.1.1.205). Genes: guaB (DFQ45_103183, A0A4R6U2P8)
  IMP + NAD(+) + H2O = XMP + NADH + H(+) [RHEA:11708]

Pathway: XMP biosynthesis via de novo pathway (purine metabolism) in Thiopseudomonas denitrificans.
